Organism: Bartonella schoenbuchensis m07a. Proteins placed by automatic annotation (unreviewed entries).

Sub-pathway: FAD from FMN
Step 1 of 1: FAD synthase (EC 2.7.7.2); riboflavin kinase (EC 2.7.1.26). Genes: ribF (m07a_11670, N6UD95)
  FMN + ATP + H(+) = FAD + diphosphate [RHEA:17237]
  riboflavin + ATP = FMN + ADP + H(+) [RHEA:14357]

Pathway: FAD biosynthesis (cofactor biosynthesis) in Bartonella schoenbuchensis m07a.
